Pathway: Selenocompound metabolism - Prevotella bivia
KEGG pathway pbiv00450
Organism: Prevotella bivia (Prokaryotes > Bacteria > Bacteroidota > Prevotella)
Derived from the reference map by orthology, which does not show that the pathway is active here.
Class: Metabolism > Metabolism of other amino acids

## Reactions
- L-Selenocysteine => L-Alanine + Hydrogen selenide. L-Selenocysteine + Reduced acceptor <=> Hydrogen selenide + L-Alanine + Acceptor (R03599, EC 4.4.1.16). Catalysed by cysteine desulfurase / selenocysteine lyase: QP022_02510.
- L-Selenocystathionine => Selenohomocysteine. L-Selenocystathionine + H2O <=> Selenohomocysteine + Ammonia + Pyruvate (R04941, EC 4.4.1.13). Catalysed by cysteine-S-conjugate beta-lyase: QP022_02065.
- L-Selenomethionine => Selenomethionyl-tRNA(Met). ATP + L-Selenomethionine + tRNA(Met) <=> AMP + Diphosphate + Selenomethionyl-tRNA(Met) (R04773, EC 6.1.1.10). Catalysed by methionyl-tRNA synthetase: metG (QP022_03765).
- Selenite => Hydrogen selenide. Hydrogen selenide + 3 NADP+ + 3 H2O <=> Selenite + 3 NADPH + 5 H+ (R03596, EC 1.8.1.9). Catalysed by thioredoxin reductase (NADPH): trxB (QP022_04360).
- Methylselenic acid => Methaneselenol. 2 NADPH + 2 H+ + Methylselenic acid <=> 2 NADP+ + 2 H2O + Methaneselenol (R09372, EC 1.8.1.9). Catalysed by thioredoxin reductase (NADPH): trxB.
